A KEGG organism pathway
Organism: Rhodococcus ruber (Prokaryotes > Bacteria > Actinomycetota > Rhodococcus)
The steps and any description are KEGG's general ones. This genome's genes are matched to them by orthology.

[Reactions]
- 1D-myo-Inositol 3-phosphate => myo-Inositol. 1D-myo-Inositol 3-phosphate + H2O <=> myo-Inositol + Orthophosphate (R01187, EC 3.1.3.25). Catalysed by myo-inositol-1(or 4)-monophosphatase: CS378_01975, CS378_04580.
- Inositol 1-phosphate => myo-Inositol. Inositol 1-phosphate + H2O <=> myo-Inositol + Orthophosphate (R01185, EC 3.1.3.25). Catalysed by myo-inositol-1(or 4)-monophosphatase: CS378_01975, CS378_04580.
- 3-Oxopropanoate => Acetyl-CoA. 3-Oxopropanoate + CoA + NAD+ <=> Acetyl-CoA + CO2 + NADH + H+ (R00705, EC 1.2.1.18, 1.2.1.27). Catalysed by malonate-semialdehyde dehydrogenase (acetylating) / methylmalonate-semialdehyde dehydrogenase: mmsA (CS378_24995).
- 3-Oxopropanoate => Acetyl-CoA. 3-Oxopropanoate + CoA + NADP+ <=> Acetyl-CoA + CO2 + NADPH + H+ (R00706, EC 1.2.1.18). Catalysed by malonate-semialdehyde dehydrogenase (acetylating) / methylmalonate-semialdehyde dehydrogenase: mmsA.
- Glycerone phosphate => D-Glyceraldehyde 3-phosphate. D-Glyceraldehyde 3-phosphate <=> Glycerone phosphate (R01015, EC 5.3.1.1). Catalysed by triosephosphate isomerase (TIM): CS378_02975.
- 1D-myo-Inositol 3-phosphate => 1-Phosphatidyl-1D-myo-inositol 3-phosphate. 1D-myo-Inositol 3-phosphate + CDP-diacylglycerol <=> 1-Phosphatidyl-1D-myo-inositol 3-phosphate + CMP (R13328, EC 2.7.8.-). Catalysed by phosphatidylinositol phosphate synthase: CS378_02200.
- myo-Inositol 4-phosphate => myo-Inositol. myo-Inositol 4-phosphate + H2O <=> myo-Inositol + Orthophosphate (R01186, EC 3.1.3.25). Catalysed by myo-inositol-1(or 4)-monophosphatase: CS378_01975, CS378_04580.
- D-Glucose 6-phosphate <=> 1D-myo-Inositol 3-phosphate (R07324, EC 5.5.1.4). Catalysed by myo-inositol-1-phosphate synthase: CS378_15475.

This pathway is Inositol phosphate metabolism - Rhodococcus ruber.
KEGG pathway rrz00562
Class: Metabolism > Carbohydrate metabolism
